UDP-alpha-D-xylose biosynthesis in Prevotella heparinolytica

Class: Nucleotide-sugar biosynthesis. Proteins placed by automatic annotation (unreviewed entries).

Other members. Genes: EII33_09930 (A0A2R3MPI0)
